Metabolic network rhea_XANCP of Xanthomonas campestris pv. campestris (strain ATCC 33913 / DSM 3586 / NCPPB 528 / LMG 568 / P 25): one group of reactions.

- assimilatory sulfite reductase (NADPH): hydrogen sulfide + 3 NADP(+) + 3 H2O <=> 3 NADPH + 4 H(+) + sulfite [generic compartment 1]. Genes: XCC3174
- phosphoadenylyl-sulfate reductase (thioredoxin): [thioredoxin]-dithiol + 3'-phosphoadenylyl sulfate <=> [thioredoxin]-disulfide + adenosine 3',5'-bisphosphate + sulfite [generic compartment 1]. Genes: XCC3175
- peptide-methionine (S)-S-oxide reductase: [thioredoxin]-dithiol + L-methionyl-(S)-S-oxide-[protein] <=> [thioredoxin]-disulfide + L-methionyl-[protein] + H2O [generic compartment 1]. Genes: XCC0828
- peptide-methionine (S)-S-oxide reductase: [thioredoxin]-dithiol + L-methionine (S)-S-oxide <=> [thioredoxin]-disulfide + L-methionine + H2O [generic compartment 1]. Genes: XCC0828

Group: Oxidoreductases: acting on a sulfur group of donors (EC 1.8)
